MapMan bin: Phytohormone action > signalling peptides > NCRP (non-cysteine-rich-peptide) category > DVL/ROT-peptide activity > DVL/RTFL-precursor polypeptide
Species: Medicago truncatula
Database: MapMan bin assignment (PLAZA 5.0)
Identifier: 11.10.1.6.1
Parent bin: Phytohormone action > signalling peptides > NCRP (non-cysteine-rich-peptide) category > DVL/ROT-peptide activity

Genes assigned to this bin (15):
Medtr1g047840, Medtr1g063830, Medtr1g093650, Medtr2g022110, Medtr2g088240, Medtr2g097570, Medtr3g067980, Medtr4g064520, Medtr4g132220, Medtr5g023120, Medtr5g080260, Medtr7g018430, Medtr7g101850, Medtr7g117490, Medtr8g023610
